Pathway: Taurine and hypotaurine metabolism - Leuconostoc pseudomesenteroides
KEGG pathway lpse00430
Organism: Leuconostoc pseudomesenteroides (Prokaryotes > Bacteria > Bacilli > Leuconostoc)
Derived from the reference map by orthology, which does not show that the pathway is active here.
Class: Metabolism > Metabolism of other amino acids

Phosphate acetyltransferase-acetate kinase pathway, acetyl-CoA => acetate (module M00579, complete in this genome)
1) Acetyl-CoA <=> Acetyl phosphate. Acetyl-CoA + Orthophosphate <=> CoA + Acetyl phosphate (R00230, EC 2.3.1.8). Catalysed by phosphate acetyltransferase: pta (FGL85_09745).
2) Acetyl phosphate <=> Acetate. ATP + Acetate <=> ADP + Acetyl phosphate (R00315, EC 2.7.2.1). Catalysed by acetate kinase: FGL85_06615, FGL85_04770.

Modules complete in this genome
Phosphate acetyltransferase-acetate kinase pathway, acetyl-CoA => acetate (M00579)
